Organism: Ureibacillus massiliensis 4400831 = CIP 108448 = CCUG 49529. Proteins placed by automatic annotation (unreviewed entries).

Sub-pathway: glutaryl-CoA from L-lysine
Step 6 of 6: dihydrolipoyllysine-residue succinyltransferase (EC 2.3.1.61). Genes: CD30_16295 (A0A0A3IXT7)
  N(6)-[(R)-dihydrolipoyl]-L-lysyl-[protein] + succinyl-CoA = N(6)-[(R)-S(8)-succinyldihydrolipoyl]-L-lysyl-[protein] + CoA [RHEA:15213]

Pathway: L-lysine degradation via saccharopine pathway (amino-acid degradation) in Ureibacillus massiliensis 4400831 = CIP 108448 = CCUG 49529.
